Glyoxylate and dicarboxylate metabolism - Shouchella hunanensis
KEGG pathway shua00630
Organism: Shouchella hunanensis (Prokaryotes > Bacteria > Bacilli > Shouchella)
Derived from the reference map by orthology, which does not show that the pathway is active here.
Class: Metabolism > Carbohydrate metabolism

## Glyoxylate cycle (module M00012, partly present)
1) Acetyl-CoA + Oxaloacetate <=> Citrate. Citrate + CoA <=> Acetyl-CoA + H2O + Oxaloacetate (R00351, EC 2.3.3.1, 2.3.3.5). Catalysed by citrate synthase: mmgD (PQ477_17040), citZ (PQ477_01600).
2) Citrate <=> cis-Aconitate. Citrate <=> cis-Aconitate + H2O (R01325, EC 4.2.1.3). Catalysed by aconitate hydratase: acnA (PQ477_19615).
3) cis-Aconitate <=> Isocitrate. Isocitrate <=> cis-Aconitate + H2O (R01900, EC 4.2.1.3). Catalysed by aconitate hydratase: acnA.
4) Isocitrate => Glyoxylate. Reaction R00479. No gene is listed for this step.
5) Acetyl-CoA + Glyoxylate => (S)-Malate. Reaction R00472 or R00473 then R10612. No gene is listed for this step.
6) (S)-Malate <=> Oxaloacetate. (S)-Malate + NAD+ <=> Oxaloacetate + NADH + H+ (R00342, EC 1.1.1.37). Catalysed by malate dehydrogenase: mdh (PQ477_01590).

## Further reactions
Acetyl-CoA => Acetoacetyl-CoA. 2 Acetyl-CoA <=> CoA + Acetoacetyl-CoA (R00238, EC 2.3.1.9). Catalysed by acetyl-CoA C-acetyltransferase: PQ477_06395, PQ477_11110, PQ477_18380.
(2S)-Ethylmalonyl-CoA <=> (2R)-Ethylmalonyl-CoA (R09979, EC 5.1.99.1). Catalysed by methylmalonyl-CoA/ethylmalonyl-CoA epimerase: PQ477_16660.
Propanoyl-CoA => (S)-Methylmalonyl-CoA. ATP + Propanoyl-CoA + HCO3- <=> ADP + Orthophosphate + (S)-Methylmalonyl-CoA (R01859, EC 6.4.1.3). Catalysed by propionyl-CoA carboxylase beta subunit: PQ477_00895.
(S)-Methylmalonyl-CoA => (R)-Methylmalonyl-CoA. (R)-Methylmalonyl-CoA <=> (S)-Methylmalonyl-CoA (R02765, EC 5.1.99.1). Catalysed by methylmalonyl-CoA/ethylmalonyl-CoA epimerase: PQ477_16660.
2-Phosphoglycolate => Glycolate. 2-Phosphoglycolate + H2O <=> Glycolate + Orthophosphate (R01334, EC 3.1.3.18). Catalysed by phosphoglycolate phosphatase: PQ477_09285.
Glycolate + Oxygen <=> Glyoxylate + Hydrogen peroxide (R00475, EC 1.1.3.15). Catalysed by glycolate dehydrogenase FAD-linked subunit: PQ477_16845; glycolate dehydrogenase iron-sulfur subunit: PQ477_16850.
Hydrogen peroxide => Oxygen. 2 Hydrogen peroxide <=> Oxygen + 2 H2O (R00009, EC 1.11.1.6). Catalysed by catalase: PQ477_02590, PQ477_05830, PQ477_06880, PQ477_14325.
Glyoxylate + L-Glutamate => 2-Oxoglutarate + Glycine. Glycine + 2-Oxoglutarate <=> Glyoxylate + L-Glutamate (R00372, EC 2.6.1.-). Catalysed by 2-aminoadipate transaminase: PQ477_15070.
Glyoxylate => Glycine. L-Alanine + Glyoxylate <=> Pyruvate + Glycine (R00369, EC 2.6.1.-). Catalysed by 2-aminoadipate transaminase: PQ477_15070.
Glycine => L-Serine. 5,10-Methylenetetrahydrofolate + Glycine + H2O <=> Tetrahydrofolate + L-Serine (R00945, EC 2.1.2.1). Catalysed by glycine hydroxymethyltransferase: PQ477_06255.
Hydroxypyruvate => D-Glycerate. D-Glycerate + NAD+ <=> Hydroxypyruvate + NADH + H+ (R01388, EC 1.1.1.81). Catalysed by glyoxylate/hydroxypyruvate/2-ketogluconate reductase: PQ477_08075.
Hydroxypyruvate => D-Glycerate. D-Glycerate + NADP+ <=> Hydroxypyruvate + NADPH + H+ (R01392, EC 1.1.1.79, 1.1.1.81). Catalysed by glyoxylate/hydroxypyruvate/2-ketogluconate reductase: PQ477_08075.
Glycine => Ammonia. Glycine + Tetrahydrofolate + NAD+ <=> 5,10-Methylenetetrahydrofolate + Ammonia + CO2 + NADH + H+ (R01221, EC 1.4.1.27). Catalysed by glycine cleavage system P protein (glycine dehydrogenase) subunit 1: gcvPA (PQ477_00400); glycine cleavage system P protein (glycine dehydrogenase) subunit 2: gcvPB (PQ477_00395); dihydrolipoyl dehydrogenase: lpdA (PQ477_00035), lpdA (PQ477_00195), PQ477_12615; glycine cleavage system T protein (aminomethyltransferase): gcvT (PQ477_00405); glycine cleavage system H protein: gcvH (PQ477_02555).
Formate <=> CO2. Formate + NAD+ <=> H+ + CO2 + NADH (R00519, EC 1.17.1.9). Catalysed by formate dehydrogenase major subunit: fdhF (PQ477_03335).
Glycolaldehyde <=> Glycolate. Glycolaldehyde + NAD+ + H2O <=> Glycolate + NADH + H+ (R01333, EC 1.2.1.21). Catalysed by lactaldehyde dehydrogenase / glycolaldehyde dehydrogenase: aldA (PQ477_09290).
Glycolate <=> Glyoxylate. Glycolate + NADP+ <=> Glyoxylate + NADPH + H+ (R00465, EC 1.1.1.79). Catalysed by glyoxylate/hydroxypyruvate/2-ketogluconate reductase: PQ477_08075.
Glycolate => Glyoxylate. Glycolate + Acceptor <=> Glyoxylate + Reduced acceptor (R00476, EC 1.1.99.14). Catalysed by glycolate dehydrogenase FAD-linked subunit: PQ477_16845; glycolate dehydrogenase iron-sulfur subunit: PQ477_16850.
L-Glutamate => L-Glutamine. ATP + L-Glutamate + Ammonia <=> ADP + Orthophosphate + L-Glutamine (R00253, EC 6.3.1.2). Catalysed by glutamine synthetase: glnA (PQ477_06605), glnA (PQ477_19705).
D-Glycerate <=> 2-Hydroxy-3-oxopropanoate. D-Glycerate + NAD+ <=> 2-Hydroxy-3-oxopropanoate + NADH + H+ (R01745, EC 1.1.1.60). Catalysed by 2-hydroxy-3-oxopropionate reductase: garR (PQ477_04330).
D-Glycerate <=> 2-Hydroxy-3-oxopropanoate. D-Glycerate + NADP+ <=> 2-Hydroxy-3-oxopropanoate + NADPH + H+ (R01747, EC 1.1.1.60). Catalysed by 2-hydroxy-3-oxopropionate reductase: garR.
D-Glycerate => 2-Phospho-D-glycerate. D-Glycerate + ATP <=> 2-Phospho-D-glycerate + ADP (R08572, EC 2.7.1.165). Catalysed by glycerate 2-kinase: PQ477_05330.
Acetate => Acetyl-CoA. ATP + Acetate + CoA <=> AMP + Diphosphate + Acetyl-CoA (R00235, EC 6.2.1.1). Catalysed by acetyl-CoA synthetase: acsA (PQ477_01810), PQ477_13090.
4-Hydroxy-2-oxoglutarate <=> Pyruvate + Glyoxylate (R00470, EC 4.1.3.42). Catalysed by 2-dehydro-3-deoxyphosphogluconate aldolase / (4S)-4-hydroxy-2-oxoglutarate aldolase: PQ477_09975, PQ477_17535.
N-Formylderivatives => Formate. 10-Formyltetrahydrofolate + H2O <=> Formate + Tetrahydrofolate (R00944, EC 3.5.1.10). Catalysed by formyltetrahydrofolate deformylase: purU (PQ477_01915).
N-Formylderivatives => Formate. L-Formylkynurenine + H2O <=> Formate + L-Kynurenine (R01959, EC 3.5.1.9). Catalysed by arylformamidase: kynB (PQ477_17315).
meso-Tartaric acid <=> 2-Hydroxy-3-oxosuccinate. meso-Tartaric acid + NAD+ <=> 2-Hydroxy-3-oxosuccinate + NADH + H+ (R02545, EC 1.1.1.93). Catalysed by tartrate dehydrogenase/decarboxylase / D-malate dehydrogenase: PQ477_10275.
(R,R)-Tartaric acid <=> 2-Hydroxy-3-oxosuccinate. (R,R)-Tartaric acid + NAD+ <=> 2-Hydroxy-3-oxosuccinate + NADH + H+ (R06180, EC 1.1.1.93). Catalysed by tartrate dehydrogenase/decarboxylase / D-malate dehydrogenase: PQ477_10275.

## Compounds on the reference map, across all species
Oxygen; CO2; Ammonia; Pyruvate; Acetyl-CoA; L-Glutamate; 2-Oxoglutarate; Hydrogen peroxide; Acetate; Oxaloacetate; Glycine; Succinate; Glyoxylate; Formate; L-Glutamine; L-Serine; Succinyl-CoA; Propanoyl-CoA; Glycerone phosphate; Butanoyl-CoA; (S)-Malate; Citrate; Glycolate; Hydroxypyruvate; 3-Phospho-D-glycerate; Oxalate; D-Glycerate; Glycolaldehyde; Isocitrate; Oxalyl-CoA; Acetoacetyl-CoA; cis-Aconitate; meso-Tartaric acid; 2-Phospho-D-glycerate; (S)-Methylmalonyl-CoA; Formyl-CoA; Crotonoyl-CoA; Pentanoyl-CoA; (R,R)-Tartaric acid; Dihydroxyfumarate; 2-Phosphoglycolate; 4-Hydroxy-2-oxoglutarate; 2-Hydroxy-3-oxopropanoate; D-Ribulose 1,5-bisphosphate; (R)-Methylmalonyl-CoA; Ethylene glycol; Mesaconate; 3-Ethylmalate; 3-Oxalomalate; 3-Propylmalate; Formyl phosphate; 2-Hydroxy-3-oxoadipate; 2-Hydroxy-3-oxosuccinate; trans-2,3-Epoxysuccinate; (R)-3-Hydroxybutanoyl-CoA; L-threo-3-Methylaspartate; L-Malyl-CoA; L-erythro-3-Methylmalyl-CoA; 2-Methylfumaryl-CoA; N-Formylderivatives; (2S)-Ethylmalonyl-CoA; (2S)-Methylsuccinyl-CoA; (2R)-Ethylmalonyl-CoA; D-Ribulose 1-phosphate

## Modules complete in this genome
Glycine cleavage system (M00621)

## Related pathways
Glycolysis / Gluconeogenesis; Citrate cycle (TCA cycle); Pentose phosphate pathway; Ascorbate and aldarate metabolism; Fatty acid degradation; Purine metabolism; Alanine, aspartate and glutamate metabolism; Glycine, serine and threonine metabolism; Pyruvate metabolism; Carbon fixation by Calvin cycle; Vitamin B6 metabolism; Nitrogen metabolism
